# Aerococcus sanguinicola CCUG43001

Carbohydrate-active enzymes of this genome, by CAZy family (locus or protein name [GenBank protein]).
Taxonomy ID: 119206
Lineage: cellular organisms; Bacteria; Bacillati; Bacillota; Bacilli; Lactobacillales; Aerococcaceae; Aerococcus
Glycoside Hydrolases (GH) in 16 proteins; GlycosylTransferases (GT) in 20 proteins; Carbohydrate Esterases (CE) in 1 proteins; Carbohydrate-Binding Modules (CBM) in 10 proteins

GH3
  AWM72_06325 [AMB94403.1]
  AWM72_03455 [AMB94947.1]
  AWM72_05450 [AMB94239.1]
  AWM72_08740 (fragment) [AMB94838.1]
GH13
  AWM72_03810 [AMB93946.1]
  AWM72_03790 [AMB93942.1]
GH32
  AWM72_03610 [AMB93906.1]
GH73
  AWM72_09070 [AMB94895.1]
  AWM72_05910 [AMB94325.1]
GH73+CBM50+CBM50+CBM50+CBM50
  AWM72_04710 [AMB94107.1]
GH73+CBM50+CBM50+CBM50+CBM50+CBM50
  AWM72_07550 [AMB94617.1]
GH77
  AWM72_05535 [AMB94256.1]
GH101
  AWM72_00235 [AMB93307.1]
GHnc
  AWM72_09050 [AMB94891.1]
GT2
  AWM72_02675 (fragment) [AMB94941.1]
  AWM72_07015 [AMB94515.1]
  AWM72_07020 [AMB94516.1]
  AWM72_02495 [AMB93698.1]
  AWM72_03405 [AMB93871.1]
GT4
  AWM72_02510 [AMB93700.1]
  AWM72_06985 [AMB94510.1]
  AWM72_03795 [AMB93943.1]
  AWM72_02520 [AMB93702.1]
GT5
  AWM72_00370 [AMB93331.1]
GT8
  AWM72_01190 [AMB93453.1]
GT28
  AWM72_01445 [AMB93501.1]
GT35
  AWM72_05530 [AMB94255.1]
GT51
  AWM72_07795 [AMB94663.1]
  AWM72_00595 [AMB93369.1]
  AWM72_06725 [AMB94461.1]
GT113
  AWM72_02930 (fragment) [AMB93779.1]
GT119
  AWM72_02080 [AMB93623.1]
  AWM72_00520 [AMB94916.1]
GT122
  AWM72_07010 [AMB94514.1]
CE9
  AWM72_07400 [AMB94590.1]
CBM48+GH13
  AWM72_00385 [AMB93334.1]
  AWM72_06580 [AMB94449.1]
CBM50
  AWM72_03255 [AMB93843.1]
  AWM72_04510 [AMB94070.1]
  AWM72_01145 [AMB93446.1]
CBM50+CBM50+CBM50
  AWM72_04715 [AMB94108.1]
  AWM72_05965 [AMB94335.1]
CBM50+CBM50+CBM50+CBM50+CBM50+CBM50
  AWM72_07570 [AMB94621.1]